One subsystem of 9601 (GEMsforTrophicLevels), a genome-scale metabolic model of Pongo abelii: 13 reactions and 9 genes.

reaction | equation | compartment | EC | gene rule | PMID
Medium-Chain Acyl Coenzyme A Dehydrogenase | 4(R),8-dimethyl-nonanoyl-CoA + FAD → 4(R),8-dimethyl-trans-2-nonenoyl-CoA + FADH2 | mitochondria | 1.3.8.7, 1.3.8.8 | ACADM | 10407780, 9819701, 9469587
HMR_3523 | 4(R),8-dimethyl-trans-2-nonenoyl-CoA + H2O → 3(S)-hydroxy-4(R),8-dimethyl-nonanoyl-CoA | mitochondria | 4.2.1.17 | ECHS1 and HADHA and EHHADH | 10407780, 9819701, 9469587
HMR_3524 | 3(S)-hydroxy-4(R),8-dimethyl-nonanoyl-CoA + NAD+ → 3-oxo-4(R),8-dimethyl-nonanoyl-CoA + H+ + NADH | mitochondria | 1.1.1.35, 1.1.1.211 | HADHA and HADH and HSD17B10 | 10407780, 9819701, 9469587
HMR_3525 | 3-oxo-4(R),8-dimethyl-nonanoyl-CoA + CoA → 2(R),6-dimethyl-heptanoyl-CoA + acetyl-CoA | mitochondria | 2.3.1.16, 1.1.1.211 | ACAA2 and HADHB and HADHA | 10407780, 9819701, 9469587
HMR_3526 | 2(R),6-dimethyl-heptanoyl-CoA → 2(S),6-dimethyl-heptanoyl-CoA | mitochondria | 5.1.99.4 | AMACR | 10407780, 9819701, 9469587
HMR_3527 | 2(S),6-dimethyl-heptanoyl-CoA + FAD → 2,6-dimethyl-trans-2-heptenoyl-CoA + FADH2 | mitochondria | 1.3.8.7, 1.3.8.8 | ACADM | 10407780, 9819701, 9469587
HMR_3528 | 2,6-dimethyl-trans-2-heptenoyl-CoA + H2O → 3(S)-hydroxy-2(S),6-dimethyl-heptanoyl-CoA | mitochondria | 4.2.1.17 | ECHS1 and HADHA and EHHADH | 9469587, 10407780, 9819701
HMR_3529 | 3(S)-hydroxy-2(S),6-dimethyl-heptanoyl-CoA + NAD+ → 3-oxo-(2S)-methylisocapryloyl-CoA + H+ + NADH | mitochondria | 1.1.1.35, 1.1.1.211 | HADHA and HADH and HSD17B10 | 10407780, 9819701, 9469587
HMR_3530 | 3-oxo-(2S)-methylisocapryloyl-CoA + CoA → 4-methyl-pentanoyl-CoA + propanoyl-CoA | mitochondria | 2.3.1.16, 1.1.1.211 | ACAA2 and HADHB and HADHA | 10407780, 9819701, 9469587
HMR_3531 | 4-methyl-pentanoyl-CoA + FAD → 4-methyl-trans-2-pentenoyl-CoA + FADH2 | mitochondria | 1.3.8.7, 1.3.8.8 | ACADM | 9469587, 9819701, 10407780
HMR_3532 | 4-methyl-trans-2-pentenoyl-CoA + H2O → 3(S)-hydroxy-4-methyl-pentanoyl-CoA | mitochondria | 4.2.1.17 | ECHS1 and HADHA and EHHADH | 10407780, 9819701, 9469587
HMR_3533 | 3(S)-hydroxy-4-methyl-pentanoyl-CoA + NAD+ → 3-oxo-4-methyl-pentanoyl-CoA + H+ + NADH | mitochondria | 1.1.1.35, 1.1.1.211 | HADHA and HADH and HSD17B10 | 10407780, 9819701, 9469587
HMR_3534 | 3-oxo-4-methyl-pentanoyl-CoA + CoA → acetyl-CoA + isobutyryl-CoA | mitochondria | 2.3.1.16, 1.1.1.211 | ACAA2 and HADHB and HADHA | 10407780, 9819701, 9469587

Genes: ACADM, ECHS1, HADHA, EHHADH, HADH, HSD17B10, ACAA2, HADHB, AMACR

Subsystem: Beta oxidation of branched-chain fatty acids (mitochondrial)